Tetrahydrofolate biosynthesis in Spirosoma agri

Class: Cofactor biosynthesis. Proteins placed by automatic annotation (unreviewed entries).

Sub-pathway: 2-amino-4-hydroxy-6-hydroxymethyl-7,8-dihydropteridine diphosphate from 7,8-dihydroneopterin triphosphate
Step 3 of 4: dihydroneopterin aldolase (EC 4.1.2.25). Genes: folB (GK091_18560, A0A6M0IMW9)
  7,8-dihydroneopterin = 6-hydroxymethyl-7,8-dihydropterin + glycolaldehyde [RHEA:10540]

Sub-pathway: 5,6,7,8-tetrahydrofolate from 7,8-dihydrofolate
Step 1 of 1: dihydrofolate reductase (EC 1.5.1.3). Genes: GK091_06385 (A0A6M0IDZ0)
  (6S)-5,6,7,8-tetrahydrofolate + NADP(+) = 7,8-dihydrofolate + NADPH + H(+) [RHEA:15009]

Not placed at a step:
Other members. Genes: folK (GK091_18145, A0A6M0IKY4)
